One subsystem of phaeogem Chordaria linearis, a genome-scale metabolic model of Chordaria linearis: 5 reactions and 19 genes.

reaction | equation | compartment | EC | gene rule | PMID
(S)-Malate hydro-lyase | (S)-malate <-> fumarate + H2O | cytosol | - | (C_linearis_contig28_6999_1) or (C_linearis_contig36_9153_1) or (C_linearis_contig60_13252_1) or (C_linearis_contig58_12742_1) or (C_linearis_contig58_12743_1) or (C_linearis_contig58_12743_1 and C_linearis_contig58_12742_1) | -
FRD | a menaquinol + fumarate <-> a menaquinone + succinate | cytosol | - | (C_linearis_contig68_14155_1) or (C_linearis_contig86_16190_1) or (C_linearis_contig1_238_1) or (C_linearis_contig74_15039_1) or (C_linearis_contig11_1318_1) | -
Succinate:CoA ligase (ADP-forming) | succinate + CoA + ATP <-> ADP + phosphate + succinyl-CoA | cytosol | - | (C_linearis_contig46_10997_1) or (C_linearis_contig23_6025_1) | -
(S)-malate:NAD+ oxidoreductase | (S)-malate + NAD+ <-> oxaloacetate + NADH + H+ | cytosol | - | (C_linearis_contig41_10354_1 and C_linearis_contig82_16009_1) or (C_linearis_contig23_5840_1) or (C_linearis_contig24_6061_1) or (C_linearis_contig64_13756_1) or (C_linearis_contig41_10354_1) or (C_linearis_contig82_16009_1) or (C_linearis_contig82_16008_1) | -
(3S)-Citryl-CoA oxaloacetate-lyase | (3S)-citryl-CoA <-> oxaloacetate + acetyl-CoA | cytosol | - | C_linearis_contig101_722_1 | -

Genes: C_linearis_contig28_6999_1, C_linearis_contig36_9153_1, C_linearis_contig60_13252_1, C_linearis_contig58_12742_1, C_linearis_contig58_12743_1, C_linearis_contig41_10354_1, C_linearis_contig82_16009_1, C_linearis_contig23_5840_1, C_linearis_contig24_6061_1, C_linearis_contig64_13756_1, C_linearis_contig82_16008_1, C_linearis_contig68_14155_1, C_linearis_contig86_16190_1, C_linearis_contig1_238_1, C_linearis_contig74_15039_1, C_linearis_contig11_1318_1, C_linearis_contig101_722_1, C_linearis_contig46_10997_1, C_linearis_contig23_6025_1

Subsystem: reductive TCA cycle II